A KEGG organism pathway
Organism: Rhodoferax mekongensis (Prokaryotes > Bacteria > Betaproteobacteria > Rhodoferax)
Genes are placed on KEGG's reference pathway by orthology. The organism may not use every step.

Genes
  rocF (RAN89_01160): (GenBank) arginase [K01476; EC 3.5.3.1]
  RAN89_04345: arginase [K01476; EC 3.5.3.1]
  petA (RAN89_07275): (GenBank) ubiquinol-cytochrome c reductase iron-sulfur subunit [K00411; EC 7.1.1.8]

The pathway described above: Efferocytosis - Rhodoferax mekongensis
KEGG pathway rmk04148
Class: Cellular Processes > Transport and catabolism
